Transport, Outer Membrane Porin in Ruegeria meonggei CECT 8411
Subsystem of EMBL GEMs Ruegeria meonggei CECT 8411, a genome-scale metabolic model of Ruegeria meonggei CECT 8411. It holds 81 reactions and 4 genes.
The model file names no subsystems; reactions are grouped by the subsystem or pathway that their identifiers have in BiGG, VMH, KEGG or MetaCyc, so a group may be only a fragment of its pathway.

reaction | equation | compartment | EC | gene rule | PMID
23CAMPtex: 23cAMP transport via diffusion (extracellular to periplasm) | 2',3'-Cyclic AMP [extracellular space] <-> 2',3'-Cyclic AMP [periplasm] | several | - | - | -
23CCMPtex: 23cCMP transport via diffusion (extracellular to periplasm) | 2',3'-Cyclic CMP [extracellular space] <-> 2',3'-Cyclic CMP [periplasm] | several | - | - | -
23CGMPtex: 23cGMP transport via diffusion (extracellular to periplasm) | 2',3'-Cyclic GMP [extracellular space] <-> 2',3'-Cyclic GMP [periplasm] | several | - | - | -
23CUMPtex: 23cUMP transport via diffusion (extracellular to periplasm) | 2',3'-Cyclic UMP [extracellular space] <-> 2',3'-Cyclic UMP [periplasm] | several | - | - | -
ACtex: Acetate transport via diffusion (extracellular to periplasm) | Acetate [extracellular space] <-> Acetate [periplasm] | several | - | WP_085822678.1 or WP_085823004.1 | -
ANHGMtex: GlcNAc-anhMurNAc transport via diffusion (extracellular to periplasm) | N-Acetyl-D-glucosamine(anhydrous)N-Acetylmuramic acid [extracellular space] <-> N-Acetyl-D-glucosamine(anhydrous)N-Acetylmuramic acid [periplasm] | several | - | - | -
ASO3tex: Arsenite transport via diffusion (extracellular to periplasm) | Arsenite [extracellular space] <-> Arsenite [periplasm] | several | - | - | -
ASPtex: L-aspartate transport via diffusion (extracellular to periplasm) | L-Aspartate [extracellular space] <-> L-Aspartate [periplasm] | several | - | - | -
BUTSO3tex: Butanesulfonate transport via diffusion (extracellular to periplasm) | Butanesulfonate [extracellular space] <-> Butanesulfonate [periplasm] | several | - | WP_085822678.1 or WP_085823004.1 | -
BUTtex: Butyrate transport via diffusion (extracellular to periplasm) | Butyrate (n-C4:0) [extracellular space] <-> Butyrate (n-C4:0) [periplasm] | several | - | WP_085822678.1 or WP_085823004.1 | -
CA2tex: Calcium (Ca+2) transport via diffusion (extracellular to periplasm) | Calcium [extracellular space] <-> Calcium [periplasm] | several | 3.6.3.8 | WP_085822678.1 or WP_085823004.1 | -
CD2tex: Cadmium (Cd+2) transport via diffusion (extracellular to periplasm) | Cadmium [extracellular space] <-> Cadmium [periplasm] | several | - | WP_085822678.1 or WP_085823004.1 | -
CHLtex: Choline transport via diffusion (extracellular to periplasm) | Choline [extracellular space] <-> Choline [periplasm] | several | - | - | -
CLtex: Chloride (Cl-1) transport via diffusion (extracellular to periplasm) | Chloride [extracellular space] <-> Chloride [periplasm] | several | - | WP_085822678.1 or WP_085823004.1 | -
CO2tex: CO2 transport via diffusion (extracellular to periplasm) | CO2 [extracellular space] <-> CO2 [periplasm] | several | - | WP_085822678.1 or WP_085823004.1 | -
COBALT2tex: Cobalt (Co+2) transport via diffusion (extracellular to periplasm) | Co2+ [extracellular space] <-> Co2+ [periplasm] | several | - | WP_085822678.1 or WP_085823004.1 | -
CYStex: L-cysteine transport via diffusion (extracellular to periplasm) | L-Cysteine [extracellular space] <-> L-Cysteine [periplasm] | several | - | - | -
CYTDtex: Cytidine transport via diffusion (extracellular to periplasm) | Cytidine [extracellular space] <-> Cytidine [periplasm] | several | - | - | -
DARBtex: D-arabinose transport via diffusion (extracellular to periplasm) | D Arabinose [extracellular space] <-> D Arabinose [periplasm] | several | - | WP_085822005.1 | -
DCAtex: Decanoate transport via diffusion (extracellular to periplasm) | Decanoate (n-C10:0) [extracellular space] <-> Decanoate (n-C10:0) [periplasm] | several | - | - | -
ETHSO3tex: Ethanesulfonate transport via diffusion (extracellular to periplasm) | Ethanesulfonate [extracellular space] <-> Ethanesulfonate [periplasm] | several | - | WP_085822678.1 or WP_085823004.1 | -
ETOHtex: Ethanol transport via diffusion (extracellular to periplasm) | Ethanol [extracellular space] <-> Ethanol [periplasm] | several | - | WP_085822678.1 or WP_085823004.1 | -
FE2tex: Iron (II) transport via diffusion (extracellular to periplasm) | Fe2+ [extracellular space] <-> Fe2+ [periplasm] | several | - | WP_085822678.1 or WP_085823004.1 | -
FE3tex: Iron (III) transport via diffusion (extracellular to periplasm) | Fe3+ [extracellular space] <-> Fe3+ [periplasm] | several | - | WP_085822678.1 or WP_085823004.1 | -
FORtex: Formate transport via diffusion (extracellular to periplasm) | Formate [extracellular space] <-> Formate [periplasm] | several | - | WP_085822678.1 or WP_085823004.1 | -
G3PCtex: Glycero-3-phosphocholine transport via diffusion (extracellular to periplasm) | Sn-Glycero-3-phosphocholine [extracellular space] <-> Sn-Glycero-3-phosphocholine [periplasm] | several | - | - | -
G3PItex: Glycero-3-phospho-1-inositol transport via diffusion (extracellular to periplasm) | Sn-Glycero-3-phospho-1-inositol [extracellular space] <-> Sn-Glycero-3-phospho-1-inositol [periplasm] | several | - | - | -
G3PStex: Glycerophosphserine transport via diffusion (extracellular to periplasm) | Glycerophosphoserine [extracellular space] <-> Glycerophosphoserine [periplasm] | several | - | - | -
GALBDtex: Beta D-galactose transport via diffusion (extracellular to periplasm) | Beta D-Galactose [extracellular space] <-> Beta D-Galactose [periplasm] | several | - | - | -
GALURtex: D-galacturonate transport via diffusion (extracellular to periplasm) | D-Galacturonate [extracellular space] <-> D-Galacturonate [periplasm] | several | - | WP_085822678.1 or WP_085823004.1 | -
GLCtex: Glucose transport via diffusion (extracellular to periplasm) | D-Glucose [extracellular space] <-> D-Glucose [periplasm] | several | - | - | -
GLCURtex: D-glucuronat transport via diffusion (extracellular to periplasm) | D-Glucuronate [extracellular space] <-> D-Glucuronate [periplasm] | several | - | WP_085822678.1 or WP_085823004.1 | -
GLUtex: L-glutamate transport via diffusion (extracellular to periplasm) | L-Glutamate [extracellular space] <-> L-Glutamate [periplasm] | several | - | - | -
GLYC2Ptex: Glycerol-2-phosphate transport via diffusion (extracellular to periplasm) | Glycerol 2-phosphate [extracellular space] <-> Glycerol 2-phosphate [periplasm] | several | - | - | -
GLYCtex: Glycerol transport via diffusion (extracellular to periplasm) | Glycerol [extracellular space] <-> Glycerol [periplasm] | several | - | WP_085822678.1 or WP_085823004.1 | -
GLYtex: Glycine transport via diffusion (extracellular to periplasm) | Glycine [extracellular space] <-> Glycine [periplasm] | several | - | - | -
GSNtex: Guanosine transport via diffusion (extracellular to periplasm) | Guanosine [extracellular space] <-> Guanosine [periplasm] | several | - | - | -
GTHRDtex: Glutathione transport via diffusion (extracellular to periplasm) | Reduced glutathione [extracellular space] <-> Reduced glutathione [periplasm] | several | - | - | -
H2Otex: H2O transport via diffusion (extracellular to periplasm) | H2O [extracellular space] <-> H2O [periplasm] | several | - | WP_085822678.1 or WP_085823004.1 or WP_085823358.1 (can also be spontaneous) | -
H2Stex: H2s transport via diffusion (extracellular to periplasm) | Hydrogen sulfide [extracellular space] <-> Hydrogen sulfide [periplasm] | several | - | - | -
H2tex: Hydrogen transport via diffusion (extracellular to periplasm) | H2 [extracellular space] <-> H2 [periplasm] | several | - | WP_085822678.1 or WP_085823004.1 | -
HIStex: L-histidine transport via diffusion (extracellular to periplasm) | L-Histidine [extracellular space] <-> L-Histidine [periplasm] | several | - | - | -
Htex: Proton transport via diffusion (extracellular to periplasm) | H+ [extracellular space] <-> H+ [periplasm] | several | - | WP_085822678.1 or WP_085823004.1 | -
HYXNtex: Hypoxanthine transport via diffusion (extracellular to periplasm) | Hypoxanthine [extracellular space] <-> Hypoxanthine [periplasm] | several | - | WP_085822678.1 or WP_085823004.1 | -
ILEtex: L-isoleucine transport via diffusion (extracellular to periplasm) | L-Isoleucine [extracellular space] <-> L-Isoleucine [periplasm] | several | - | WP_085822678.1 or WP_085823004.1 | -
ISETACtex: Isethionate transport via diffusion (extracellular to periplasm) | Isethionic acid [extracellular space] <-> Isethionic acid [periplasm] | several | - | WP_085822678.1 or WP_085823004.1 | -
Ktex: Potassium transport via diffusion (extracellular to periplasm) | Potassium [extracellular space] <-> Potassium [periplasm] | several | - | WP_085822678.1 or WP_085823004.1 | -
LEUtex: L-leucine transport via diffusion (extracellular to periplasm) | L-Leucine [extracellular space] <-> L-Leucine [periplasm] | several | - | WP_085822678.1 or WP_085823004.1 | -
LYStex: L-lysine transport via diffusion (extracellular to periplasm) | L-Lysine [extracellular space] <-> L-Lysine [periplasm] | several | - | WP_085822678.1 or WP_085823004.1 | -
MEOHtex: Methanol transport via diffusion (extracellular to periplasm) | Methanol [extracellular space] <-> Methanol [periplasm] | several | - | WP_085822678.1 or WP_085823004.1 | -
METtex: L-methionine transport via diffusion (extracellular to periplasm) | L-Methionine [extracellular space] <-> L-Methionine [periplasm] | several | - | - | -
MG2tex: Magnesium (Mg+2) transport via diffusion (extracellular to periplasm) | Magnesium [extracellular space] <-> Magnesium [periplasm] | several | - | WP_085822678.1 or WP_085823004.1 | -
MNtex: Manganese (Mn+2) transport via diffusion (extracellular to periplasm) | Mn2+ [extracellular space] <-> Mn2+ [periplasm] | several | - | WP_085822678.1 or WP_085823004.1 | -
MOBDtex: Molybdate transport via diffusion (extracellular to periplasm) | Molybdate [extracellular space] <-> Molybdate [periplasm] | several | - | WP_085822678.1 or WP_085823004.1 | -
MSO3tex: Methanesulfonate transport via diffusion (extracellular to periplasm) | Methanesulfonate [extracellular space] <-> Methanesulfonate [periplasm] | several | - | WP_085822678.1 or WP_085823004.1 | -
N2Otex: Nitrious oxide transport via diffusion (extracellular to periplasm) | Nitrous oxide [extracellular space] <-> Nitrous oxide [periplasm] | several | - | - | -
NAtex: Sodium transport via diffusion (extracellular to periplasm) | Sodium [extracellular space] <-> Sodium [periplasm] | several | - | WP_085822678.1 or WP_085823004.1 | -
NH4tex: Ammonia transport via diffusion (extracellular to periplasm) | Ammonium [extracellular space] <-> Ammonium [periplasm] | several | - | WP_085822678.1 or WP_085823004.1 (can also be spontaneous) | -
NI2tex: Nickel transport via diffusion (extracellular to periplasm) | Nickel [extracellular space] <-> Nickel [periplasm] | several | - | WP_085822678.1 or WP_085823004.1 | -
NO2tex: Nitrite transport via diffusion (extracellular to periplasm) | Nitrite [extracellular space] <-> Nitrite [periplasm] | several | - | WP_085822678.1 or WP_085823004.1 | -
NO3tex: Nitrate transport via diffusion (extracellular to periplasm) | Nitrate [extracellular space] <-> Nitrate [periplasm] | several | - | WP_085822678.1 or WP_085823004.1 | -
OCTAtex: Octanoate transport via diffusion (extracellular to periplasm) | Octanoate (n-C8:0) [extracellular space] <-> Octanoate (n-C8:0) [periplasm] | several | - | - | -
PHEtex: L-phenylalanine transport via diffusion (extracellular to periplasm) | L-Phenylalanine [extracellular space] <-> L-Phenylalanine [periplasm] | several | - | - | -
PItex: Phosphate transport via diffusion (extracellular to periplasm) | Phosphate [extracellular space] <-> Phosphate [periplasm] | several | - | WP_085822678.1 or WP_085823004.1 | -
PPAtex: Propionate transport via diffusion | Propionate (n-C3:0) [extracellular space] <-> Propionate (n-C3:0) [periplasm] | several | - | WP_085822678.1 or WP_085823004.1 | -
PROGLYtex: L-Prolinylglycine transport via diffusion (extracellular to periplasm) | L-Prolinylglycine [extracellular space] <-> L-Prolinylglycine [periplasm] | several | - | - | -
PYRtex: Pyruvate transport via diffusion (extracellular to periplasm) | Pyruvate [extracellular space] <-> Pyruvate [periplasm] | several | - | WP_085822678.1 or WP_085823004.1 | -
RIBtex: Ribose transport via diffusion (extracellular to periplasm) | D-Ribose [extracellular space] <-> D-Ribose [periplasm] | several | - | - | -
SERtex: L-serine transport via diffusion (extracellular to periplasm) | L-Serine [extracellular space] <-> L-Serine [periplasm] | several | - | - | -
SO3tex: Sulfite transport via diffusion (extracellular to periplasm) | Sulfite [extracellular space] <-> Sulfite [periplasm] | several | - | WP_085822678.1 or WP_085823004.1 | -
SO4tex: Sulfate transport via diffusion (extracellular to periplasm) | Sulfate [extracellular space] <-> Sulfate [periplasm] | several | - | WP_085822678.1 or WP_085823004.1 | -
SPMDtex: Spermidine transport via diffusion (extracellular to periplasm) | Spermidine [extracellular space] <-> Spermidine [periplasm] | several | - | - | -
SUCRtex: Sucrose transport transport via diffusion (extracellular to periplasm) | Sucrose [extracellular space] <-> Sucrose [periplasm] | several | - | - | -
SULFACtex: Sulfoaceate transport via diffusion (extracellular to periplasm) | Sulfoacetate [extracellular space] <-> Sulfoacetate [periplasm] | several | - | WP_085822678.1 or WP_085823004.1 | -
TAURtex: Taurine transport via diffusion (extracellular to periplasm) | Taurine [extracellular space] <-> Taurine [periplasm] | several | - | WP_085822678.1 or WP_085823004.1 | -
THRtex: L-threonine transport via diffusion (extracellular to periplasm) | L-Threonine [extracellular space] <-> L-Threonine [periplasm] | several | - | - | -
TSULtex: Thiosulfate transport via diffusion (extracellular to periplasm) | Thiosulfate [extracellular space] <-> Thiosulfate [periplasm] | several | - | WP_085822678.1 or WP_085823004.1 | -
UREAtex: Urea transport via diffusion (extracellular to periplasm) | Urea [extracellular space] <-> Urea [periplasm] | several | - | - | -
VALtex: L-valine transport via diffusion (extracellular to periplasm) | L-Valine [extracellular space] <-> L-Valine [periplasm] | several | - | WP_085822678.1 or WP_085823004.1 | -
XYLtex: D-xylose transport via diffusion (extracellular to periplasm) | D-Xylose [extracellular space] <-> D-Xylose [periplasm] | several | - | - | -
Zn2tex: Zinc (Zn+2) transport via diffusion (extracellular to periplasm) | Zinc [extracellular space] <-> Zinc [periplasm] | several | - | WP_085822678.1 or WP_085823004.1 | -